# SCRG1
Organism: Macaca mulatta

Receptors in cell-cell communication lists:
1. BST1: listed by ConnectomeDB2025; inferred from the human pair; PMID 24413464
2. CD36: listed by ConnectomeDB2025; inferred from the human pair; PMID 36178190